Thiamine diphosphate biosynthesis in Acetobacter senegalensis

Class: Cofactor biosynthesis. Proteins placed by automatic annotation (unreviewed entries).

Sub-pathway: thiamine diphosphate from thiamine phosphate
Step 1 of 1: thiamine-phosphate kinase (EC 2.7.4.16). Genes: thiL (ASN_3600, A0A0U5EYL2)
  thiamine phosphate + ATP = thiamine diphosphate + ADP [RHEA:15913]

Not placed at a step:
Member: D-amino-acid oxidase (EC 1.4.3.3). Genes: thiO (ASN_3763, A0A0U5F3I1)
  a D-alpha-amino acid + O2 + H2O = a 2-oxocarboxylate + H2O2 + NH4(+) [RHEA:21816]
Member: phosphomethylpyrimidine synthase (EC 4.1.99.17). Genes: thiC (ASN_1246, A0A0U5ET31)
  5-amino-1-(5-phospho-beta-D-ribosyl)imidazole + S-adenosyl-L-methionine = 4-amino-2-methyl-5-(phosphooxymethyl)pyrimidine + CO + 5'-deoxyadenosine + formate + L-methionine + 3 H(+) [RHEA:24840]
Member: thiazole synthase (EC 2.8.1.10). Genes: thiG (ASN_3761, A0A0U5EZK9)
  [ThiS sulfur-carrier protein]-C-terminal-Gly-aminoethanethioate + 2-iminoacetate + 1-deoxy-D-xylulose 5-phosphate = [ThiS sulfur-carrier protein]-C-terminal Gly-Gly + 2-[(2R,5Z)-2-carboxy-4-methylthiazol-5(2H)-ylidene]ethyl phosphate + 2 H2O + H(+) [RHEA:26297]
Other members. Genes: ASN_1708 (A0A0U5ETM6)
